# PEQU_30611 targets

Organism: Phalaenopsis equestris
Source: PlantRegMap

Genes with the motif in their promoter (119):
PEQU_00066, PEQU_00878, PEQU_00968, PEQU_01072, PEQU_01228, PEQU_01478, PEQU_01694, PEQU_01838, PEQU_02029, PEQU_02091, PEQU_02602, PEQU_02682, PEQU_02796, PEQU_03651, PEQU_03685, PEQU_04078, PEQU_04227, PEQU_04463, PEQU_04525, PEQU_04648, PEQU_04900, PEQU_04998, PEQU_05071, PEQU_06000, PEQU_06030,
PEQU_06069, PEQU_06225, PEQU_06506, PEQU_07244, PEQU_08338, PEQU_08411, PEQU_08460, PEQU_08951, PEQU_09534, PEQU_09544, PEQU_09634, PEQU_10173, PEQU_10865, PEQU_10929, PEQU_11862, PEQU_11880, PEQU_12025, PEQU_12410, PEQU_13029, PEQU_13517, PEQU_13758, PEQU_13778, PEQU_14007, PEQU_14295, PEQU_14922,
PEQU_14951, PEQU_15812, PEQU_15865, PEQU_16844, PEQU_16846, PEQU_17809, PEQU_18314, PEQU_18779, PEQU_19042, PEQU_19138, PEQU_19452, PEQU_19475, PEQU_19587, PEQU_20057, PEQU_20084, PEQU_20085, PEQU_20220, PEQU_20319, PEQU_21361, PEQU_21378, PEQU_21624, PEQU_21889, PEQU_22214, PEQU_23299, PEQU_23305,
PEQU_23330, PEQU_23601, PEQU_23712, PEQU_24365, PEQU_24367, PEQU_25032, PEQU_25118, PEQU_25182, PEQU_25276, PEQU_25607, PEQU_25756, PEQU_26640, PEQU_26707, PEQU_27855, PEQU_28029, PEQU_28157, PEQU_29395, PEQU_29427, PEQU_30003, PEQU_30029, PEQU_30708, PEQU_31255, PEQU_31501, PEQU_31968, PEQU_31971,
PEQU_31972, PEQU_32466, PEQU_32752, PEQU_34656, PEQU_36265, PEQU_36320, PEQU_36536, PEQU_36583, PEQU_36686, PEQU_36699, PEQU_36784, PEQU_36808, PEQU_38215, PEQU_38658, PEQU_39044, PEQU_39641, PEQU_39985, PEQU_40430, PEQU_41007
